One subsystem of 343874.12 (emmamglass/ProbioticsAndWomensHealth), a genome-scale metabolic model of Empedobacter falsenii: 15 reactions and 18 genes.
The model file names no subsystems; reactions are grouped by the subsystem or pathway that their identifiers have in BiGG, VMH, KEGG or MetaCyc, so a group may be only a fragment of its pathway.
The model names genes by KEGG entries, such as fbu:UJ101_01611. These are probably homologs, not this organism's own genes.

- NAD + H2O -> Nicotinamide ribonucleotide + AMP + 2 H+ in the cytosol. NAD diphosphatase (EC 3.6.1.22, 3.6.1.9), encoded by fbu:UJ101_01611 or mbf:BHV42_06260 or drc:G0Q07_12240 or efal:FH779_14295.
- H2O + Nicotinamide ribonucleotide <-> Phosphate + N-Ribosylnicotinamide in the cytosol. Nicotinamide ribonucleotide phosphohydrolase (EC 3.1.3.5), encoded by efal:FH779_03465 or efal:FH779_13570.
- N-Ribosylnicotinamide + Phosphate <-> Nicotinamide + H+ + Ribose 1-phosphate in the cytosol. N-Ribosylnicotinamide:orthophosphate ribosyltransferase (EC 2.4.2.1), encoded by efal:FH779_10760.
- H2O + Nicotinamide <-> NH3 + Niacin in the cytosol. Nicotinamidase (EC 3.5.1.19, 3.5.1.4), encoded by efal:FH779_01680.
- Nicotinate D-ribonucleoside + Phosphate <-> Niacin + H+ + Ribose 1-phosphate in the cytosol. Nicotinate D-ribonucleoside:orthophosphate ribosyltransferase (EC 2.4.2.1), encoded by efal:FH779_10760.
- PPi + Nicotinate ribonucleotide <-> PRPP + Niacin in the cytosol. Nicotinate Phosphoribosyltransferase (EC 2.4.2.11), encoded by efal:FH779_12590.
- ATP + Nicotinamide ribonucleotide <-> NAD + PPi in the cytosol. Atp:Nicotinamide-Nucleotide Adenylyltransferase, Nucleus (EC 2.7.7.1, 2.7.7.18), encoded by efal:FH779_15690 or vbc:C5Q97_19795.
- H2O + Nicotinamide ribonucleotide <-> NH3 + Nicotinate ribonucleotide in the cytosol. Nicotinamide-D-ribonucleotide amidohydrolase (EC 3.5.1.42), encoded by efal:FH779_13335.
- Deamido-NAD + H2O <-> AMP + Nicotinate ribonucleotide + 2 H+ in the cytosol. Deamino-NAD+ nucleotidohydrolase (EC 3.6.1.22, 3.6.1.9), encoded by fbu:UJ101_01611 or mbf:BHV42_06260 or drc:G0Q07_12240 or efal:FH779_14295.
- H2O + Nicotinate ribonucleotide -> Phosphate + Nicotinate D-ribonucleoside in the cytosol. Nicotinate D-ribonucleotide phosphohydrolase (EC 3.1.3.5), encoded by efal:FH779_03465 or efal:FH779_13570.
- ATP + Nicotinate ribonucleotide -> PPi + Deamido-NAD in the cytosol. Atp:Nicotinamide-Nucleotide Adenylyltransferase, Nucleus (EC 2.7.7.1, 2.7.7.18), encoded by efal:FH779_15690 or vbc:C5Q97_19795.
- ATP + NH3 + Deamido-NAD -> NAD + PPi + AMP + 2 H+ in the cytosol. Nad(+) Synthetase (EC 6.3.1.5, 6.3.5.1), encoded by efal:FH779_15205.
- O2 + L-Aspartate -> H2O2 + Iminoaspartate in the cytosol. L-Aspartate Oxidase (EC 1.4.3.16), encoded by efal:FH779_15885.
- Glycerone-phosphate + Iminoaspartate -> Quinolinate + 2 H2O + Phosphate + H+ in the cytosol. Quinolinate Synthase (EC 2.5.1.72), encoded by saga:M5M_19155 or efal:FH779_15890.
- ATP + NAD <-> NADP + ADP + H+ in the cytosol. Rxnbwi-19.X (EC 2.7.1.23), encoded by efal:FH779_00315 or ams:AMIS_66040.

Genes: efal:FH779_10760, fbu:UJ101_01611, mbf:BHV42_06260, drc:G0Q07_12240, efal:FH779_14295, saga:M5M_19155, efal:FH779_15890, efal:FH779_03465, efal:FH779_13570, efal:FH779_15885, efal:FH779_15690, vbc:C5Q97_19795, efal:FH779_00315, ams:AMIS_66040, efal:FH779_12590, efal:FH779_13335, efal:FH779_01680, efal:FH779_15205

Subsystem: Nicotinate and nicotinamide metabolism